Histidine metabolism - Aythya fuligula (tufted duck)
KEGG pathway aful00340
Organism: Aythya fuligula (tufted duck) (Eukaryotes > Animals > Birds > Anseriformes)
Genes are placed on KEGG's reference pathway by orthology. The organism may not use every step.
Class: Metabolism > Amino acid metabolism

Histidine degradation, histidine => N-formiminoglutamate => glutamate (module M00045, complete in this genome):
1) L-Histidine => Urocanate. L-Histidine <=> Urocanate + Ammonia (R01168, EC 4.3.1.3). Catalysed by histidine ammonia-lyase: HAL (116498448).
2) Urocanate => 4-Imidazolone-5-propanoate. 4-Imidazolone-5-propanoate <=> Urocanate + H2O (R02914, EC 4.2.1.49). Catalysed by urocanate hydratase: UROC1 (116493061).
3) 4-Imidazolone-5-propanoate => N-Formimino-L-glutamate. 4-Imidazolone-5-propanoate + H2O <=> N-Formimino-L-glutamate (R02288, EC 3.5.2.7). Catalysed by imidazolonepropionase: AMDHD1 (116498459).
4) N-Formimino-L-glutamate => N-Formyl-L-glutamate. Reaction R02286. No gene is listed for this step.
5) N-Formyl-L-glutamate => L-Glutamate. Reaction R00525. No gene is listed for this step.
  Alternative to steps 4-5: N-Formimino-L-glutamate <=> L-Glutamate. 5-Formiminotetrahydrofolate + L-Glutamate <=> Tetrahydrofolate + N-Formimino-L-glutamate (R02287, EC 2.1.2.5). Catalysed by glutamate formiminotransferase / formiminotetrahydrofolate cyclodeaminase: FTCD (116490975).

Further reactions:
  N(pi)-Methyl-L-histidine => beta-Alanyl-N(pi)-methyl-L-histidine. ATP + N(pi)-Methyl-L-histidine + beta-Alanine <=> ADP + Orthophosphate + beta-Alanyl-N(pi)-methyl-L-histidine (R03286, EC 6.3.2.11). Catalysed by carnosine synthase: CARNS1 (116490065).
  beta-Alanyl-N(pi)-methyl-L-histidine => N(pi)-Methyl-L-histidine. beta-Alanyl-N(pi)-methyl-L-histidine + H2O <=> beta-Alanine + N(pi)-Methyl-L-histidine (R03288, EC 3.4.13.20). Catalysed by beta-Ala-His dipeptidase: CNDP1 (116486255).
  Imidazole-4-acetaldehyde => Imidazole-4-acetate. Imidazole-4-acetaldehyde + NAD+ + H2O <=> Imidazole-4-acetate + NADH + H+ (R04065, EC 1.2.1.3). Catalysed by aldehyde dehydrogenase (NAD+): 116497197, 116497198, ALDH2 (116496257); aldehyde dehydrogenase family 9 member A1: ALDH9A1 (116492081); aldehyde dehydrogenase family 7 member A1: ALDH7A1 (116500934).
  N-Formyl-L-aspartate => L-Aspartate. N-Formyl-L-aspartate + H2O <=> Formate + L-Aspartate (R00526, EC 3.5.1.15). Catalysed by aspartoacylase: ASPA (116497174).
  L-Histidine => Carnosine. ATP + L-Histidine + beta-Alanine <=> ADP + Orthophosphate + Carnosine (R01164, EC 6.3.2.11). Catalysed by carnosine synthase: CARNS1.
  Carnosine => L-Histidine. Carnosine + H2O <=> beta-Alanine + L-Histidine (R01166, EC 3.4.13.18, 3.4.13.20). Catalysed by beta-Ala-His dipeptidase: CNDP1; cytosolic nonspecific dipeptidase: CNDP2 (116486302).
  L-Histidine => Histamine. L-Histidine <=> Histamine + CO2 (R01167, EC 4.1.1.22). Catalysed by histidine decarboxylase: HDC (116493508).
  Histamine => Imidazole-4-acetaldehyde. Histamine + Oxygen + H2O <=> Imidazole-4-acetaldehyde + Ammonia + Hydrogen peroxide (R02150, EC 1.4.3.22). Catalysed by diamine oxidase: AOC1 (116486715).
  Histamine => N-Methylhistamine. S-Adenosyl-L-methionine + Histamine <=> S-Adenosyl-L-homocysteine + N-Methylhistamine (R02155, EC 2.1.1.8). Catalysed by histamine N-methyltransferase: 116490827.
  N-Methylhistamine => Methylimidazole acetaldehyde. N-Methylhistamine + H2O + Oxygen <=> Methylimidazole acetaldehyde + Ammonia + Hydrogen peroxide (R04674, EC 1.4.3.22, 1.4.3.4). Catalysed by monoamine oxidase: 116497301, 116487930; diamine oxidase: AOC1.
  Methylimidazole acetaldehyde => Methylimidazoleacetic acid. Methylimidazole acetaldehyde + NAD+ + H2O <=> Methylimidazoleacetic acid + NADH + H+ (R04996, EC 1.2.1.5). Catalysed by aldehyde dehydrogenase (NAD(P)+): ALDH3B1 (116490151), 116490153.
  Carnosine => beta-Alanyl-N(pi)-methyl-L-histidine. S-Adenosyl-L-methionine + Carnosine <=> S-Adenosyl-L-homocysteine + beta-Alanyl-N(pi)-methyl-L-histidine (R02144, EC 2.1.1.22). Catalysed by carnosine N-methyltransferase: CARNMT1 (116501052); carnosine N-methyltransferase: 116490659, 116490923.

Modules complete in this genome:
  Histidine degradation, histidine => N-formiminoglutamate => glutamate (M00045)
